Pathway: Glutathione metabolism - Arcanobacterium canis
KEGG pathway acas00480
Organism: Arcanobacterium canis (Prokaryotes > Bacteria > Actinomycetota > Arcanobacterium)
The steps and any description are KEGG's general ones. This genome's genes are matched to them by orthology.
Class: Metabolism > Metabolism of other amino acids

Reactions:
* L-Glutamate => gamma-L-Glutamyl-L-cysteine. ATP + L-Glutamate + L-Cysteine <=> ADP + Orthophosphate + gamma-L-Glutamyl-L-cysteine (R00894, EC 6.3.2.2). Catalysed by glutamate---cysteine ligase / carboxylate-amine ligase: P7079_03955.
* Cys-Gly => Glycine + L-Cysteine. Cys-Gly + H2O <=> L-Cysteine + Glycine (R00899, EC 3.4.11.1, 3.4.11.2). Catalysed by leucyl aminopeptidase: P7079_04810; aminopeptidase N: pepN (P7079_04210), pepN (P7079_05810).
* R-S-Cysteinylglycine => S-Substituted L-cysteine + Glycine. R-S-Cysteinylglycine + H2O <=> S-Substituted L-cysteine + Glycine (R04951, EC 3.4.11.1, 3.4.11.2). Catalysed by leucyl aminopeptidase: P7079_04810; aminopeptidase N: pepN.
* NADP+ => NADPH. 6-Phospho-D-gluconate + NADP+ <=> D-Ribulose 5-phosphate + CO2 + NADPH + H+ (R01528, EC 1.1.1.44). Catalysed by 6-phosphogluconate dehydrogenase: gndA (P7079_00615), gndA (P7079_03330).
* NADP+ => NADPH. beta-D-Glucose 6-phosphate + NADP+ <=> D-Glucono-1,5-lactone 6-phosphate + NADPH + H+ (R02736, EC 1.1.1.363, 1.1.1.49). Catalysed by glucose-6-phosphate 1-dehydrogenase: zwf (P7079_04120).
